Organism: Limnohabitans parvus II-B4. Proteins placed by automatic annotation (unreviewed entries).

Sub-pathway: isocitrate from oxaloacetate
Step 1 of 2: citrate synthase (unknown stereospecificity) (EC 2.3.3.16); citrate (Si)-synthase (EC 2.3.3.1). Genes: B9Z37_09760 (A0A315E6K2)
  oxaloacetate + acetyl-CoA + H2O = citrate + CoA + H(+) [RHEA:16845]
Step 2 of 2: aconitate hydratase (EC 4.2.1.3); 2-methylisocitrate dehydratase (EC 4.2.1.99). Genes: B9Z37_09810 (A0A315EB35)
  citrate = D-threo-isocitrate [RHEA:10336]
  (2S,3R)-3-hydroxybutane-1,2,3-tricarboxylate = 2-methyl-cis-aconitate + H2O [RHEA:17941]

Sub-pathway: succinate from succinyl-CoA (ligase route)
Step 1 of 1: succinate--CoA ligase (ADP-forming) (EC 6.2.1.5); succinate--CoA ligase (GDP-forming) (EC 6.2.1.4). Genes: sucC (B9Z37_07320, A0A315EBU4), sucD (B9Z37_07315, A0A315FMA2)
  succinate + ATP + CoA = succinyl-CoA + ADP + phosphate [RHEA:17661]
  GTP + succinate + CoA = succinyl-CoA + GDP + phosphate [RHEA:22120]

Sub-pathway: fumarate from succinate (eukaryal route)
Step 1 of 1: succinate dehydrogenase (EC 1.3.5.1). Genes: B9Z37_09775 (A0A315E604)
  a quinone + succinate = fumarate + a quinol [RHEA:40523]

Not placed at a step:
Other members. Genes: B9Z37_09780 (A0A315FJQ0)

Pathway: tricarboxylic acid cycle (carbohydrate metabolism) in Limnohabitans parvus II-B4.
